Organism: Phaeomoniella chlamydospora. Proteins placed by automatic annotation (unreviewed entries).

Member: tetrahydrofolate synthase (EC 6.3.2.17). Genes: UCRPC4_g00512 (A0A0G2F2S6)
  (6S)-5,6,7,8-tetrahydrofolyl-(gamma-L-Glu)(n) + L-glutamate + ATP = (6S)-5,6,7,8-tetrahydrofolyl-(gamma-L-Glu)(n+1) + ADP + phosphate + H(+) [RHEA:10580]
Member: dihydrofolate synthase (EC 6.3.2.12). Genes: UCRPC4_g02727 (A0A0G2ENN0)
  7,8-dihydropteroate + L-glutamate + ATP = 7,8-dihydrofolate + ADP + phosphate + H(+) [RHEA:23584]

Pathway: tetrahydrofolylpolyglutamate biosynthesis (cofactor biosynthesis) in Phaeomoniella chlamydospora.
